Galactose metabolism in Mesorhizobium erdmanii

Class: Carbohydrate metabolism. Proteins placed by automatic annotation (unreviewed entries).

Member: UDP-glucose 4-epimerase (EC 5.1.3.2). Genes: galE (EB233_23625, A0A6M7UM27), galE (EB233_31755, A0A6M7UTT5)
  UDP-alpha-D-glucose = UDP-alpha-D-galactose [RHEA:22168]
